GMP biosynthesis via salvage pathway in Lactococcus termiticola

Class: Purine metabolism. Proteins placed by automatic annotation (unreviewed entries).

Sub-pathway: GMP from guanine
Step 1 of 1: hypoxanthine phosphoribosyltransferase (EC 2.4.2.8). Genes: hpt (NtB2_01007, A0A2R5HFM2)
  GMP + diphosphate = guanine + 5-phospho-alpha-D-ribose 1-diphosphate [RHEA:25424]
  IMP + diphosphate = hypoxanthine + 5-phospho-alpha-D-ribose 1-diphosphate [RHEA:17973]
